# Cytoskeleton organisation > microfilament network > myosin microfilament-based motor protein activities

Organism: Malus domestica
Source: MapMan bin assignment (PLAZA 5.0)

Cytoskeleton organisation > microfilament network > myosin microfilament-based motor protein activities > class XI myosin (14):
MD04G1227800 MD10G1172900 MD10G1188400 MD00G1056700 MD05G1184900 MD02G1085600 MD16G1232500 MD05G1201700 MD15G1212800 MD13G1226900 MD15G1049200 MD12G1244600 MD08G1072000 MD02G1320700

Cytoskeleton organisation > microfilament network > myosin microfilament-based motor protein activities > class VIII myosin (4):
MD03G1219000, MD11G1237000, MD13G1003300, MD16G1004100

Cytoskeleton organisation > microfilament network > myosin microfilament-based motor protein activities > myosin receptor (MyoB) (11):
MD14G1189800 MD17G1258500 MD12G1244200 MD10G1190500 MD16G1022600 MD17G1259000 MD04G1227500 MD05G1203200 MD06G1183700 MD09G1263700 MD13G1021300

Cytoskeleton organisation > microfilament network > myosin microfilament-based motor protein activities > myosin adaptor protein (MadA) (8):
- MD16G1228100
- MD03G1265300
- MD04G1178200
- MD03G1047600
- MD03G1265000
- MD11G1050100
- MD12G1193800
- MD11G1285200

Cytoskeleton organisation > microfilament network > myosin microfilament-based motor protein activities > myosin adaptor protein (MadB) (6):
MD08G1152700, MD05G1354100, MD02G1018300, MD10G1328200, MD15G1162300, MD15G1129300

Identifier: 20.2.4
Parent bin: Cytoskeleton organisation > microfilament network
Child terms with annotated genes: Cytoskeleton organisation > microfilament network > myosin microfilament-based motor protein activities > class XI myosin (14); Cytoskeleton organisation > microfilament network > myosin microfilament-based motor protein activities > class VIII myosin (4); Cytoskeleton organisation > microfilament network > myosin microfilament-based motor protein activities > myosin receptor (MyoB) (11); Cytoskeleton organisation > microfilament network > myosin microfilament-based motor protein activities > myosin adaptor protein (MadA) (8); Cytoskeleton organisation > microfilament network > myosin microfilament-based motor protein activities > myosin adaptor protein (MadB) (6)
